Organism: Amaranthus hypochondriacus
Source: AhypochondriacusCyc enzyme list, placed on PMN pathways by enzyme name (computationally predicted pathway/genome database)

Steps:
1. GDP + a reduced thioredoxin => dGDP + an oxidized thioredoxin + H2O (EC 1.17.4.1)
   enzyme: ribonucleoside-diphosphate reductase, encoded by AH005679, AH006290, AH011827, AH003532
2. ATP + dGDP => ADP + dGTP (EC 2.7.4.6)
   no enzyme is linked to this step in the database

Genes (4): AH005679, AH006290, AH011827, AH003532

The pathway described above is: guanosine deoxyribonucleotides de novo biosynthesis I

Identifier: PWY-7226
Pathway class: Guanosine Deoxyribonucleotide De Novo Biosynthesis
Part of: superpathway of purine nucleotides de novo biosynthesis I; superpathway of guanosine nucleotides de novo biosynthesis I
Linked pathways: GDP -> guanosine ribonucleotides de novo biosynthesis
Evidence in the reference record: experimental

Summary (from the reference record of this pathway):
Once the ribonucleoside GDP is formed (see guanosine ribonucleotides de novo biosynthesis), it can be reduced to the deoxy form dGDP by the enzyme ribonucleoside diphosphate reductase. This enzyme can only accept ribonucleoside diphosphates, and are inacative with the mono- or triphosphate forms. dGDP is phosphorylated to the DNA precursor dGTP by the broad-substrate range nucleoside diphosphate kinase. This pathway is universal, and is found in archaea, bacteria, plants, fungi and animals.
